NAD biosynthesis in Deefgea piscis D17

Genome GCF_013284055.1 (Betaproteobacteria); 8 of 9 orthologous groups present.

- NadB, Aspartate oxidase (COG0029; EC 1.4.3.16): HQN60_RS14360 (WP_173534309.1, 528 aa)
  L-aspartate + O2 = iminosuccinate + H2O2
- NadA, Quinolinate synthase (COG0379; EC 2.5.1.72): HQN60_RS02475 (WP_173532199.1, 304 aa)
  iminosuccinate + dihydroxyacetone phosphate = quinolinate + phosphate + 2 H2O + H(+)
- NadC, Nicotinate-nucleotide pyrophosphorylase (COG0157; EC 2.4.2.19): HQN60_RS05895 (WP_173534620.1, 280 aa)
  nicotinate beta-D-ribonucleotide + CO2 + diphosphate = quinolinate + 5-phospho-alpha-D-ribose 1-diphosphate + 2 H(+)
- PncB, Nicotinate phosphoribosyltransferase (COG1488; EC 6.3.4.21): HQN60_RS10450 (WP_173533585.1, 399 aa)
  5-phospho-alpha-D-ribose 1-diphosphate + nicotinate + ATP + H2O = nicotinate beta-D-ribonucleotide + ADP + phosphate + diphosphate
- NadD, Nicotinate mononucleotide adenylyltransferase (COG1057; EC 2.7.7.18): HQN60_RS07440 (WP_173533052.1, 211 aa)
  nicotinate beta-D-ribonucleotide + ATP + H(+) = deamido-NAD(+) + diphosphate
- NadE, NAD+ synthase (COG0171; EC 6.3.1.5): HQN60_RS03190 (WP_173532317.1, 532 aa)
  deamido-NAD(+) + NH4(+) + ATP = AMP + diphosphate + NAD(+) + H(+)
- PncC, Nicotinamide mononucleotide deamidase (COG1546; EC 3.5.1.42): HQN60_RS02150 (WP_173532145.1, 164 aa)
  beta-nicotinamide D-ribonucleotide + H2O = nicotinate beta-D-ribonucleotide + NH4(+)
- NadR3, Ribosylnicotinamide kinase (COG3172; EC 2.7.1.22): HQN60_RS13665 (WP_173534177.1, 171 aa)
  beta-nicotinamide D-riboside + ATP = beta-nicotinamide D-ribonucleotide + ADP + H(+)
Not found in this genome: NadR (COG1056)
